MapMan bin: Lipid metabolism > glycerolipid biosynthesis > phosphatidylcholine > phosphatidylcholine:diacylglycerol cholinephosphotransferase (PDCT)
Species: Trifolium pratense
Database: MapMan bin assignment (PLAZA 5.0)
Identifier: 5.2.5.7
Parent bin: Lipid metabolism > glycerolipid biosynthesis > phosphatidylcholine

Genes assigned to this bin (1):
- TPR.G38651
